A KEGG organism pathway
Organism: Romboutsia hominis (Prokaryotes > Bacteria > Clostridia > Romboutsia)
Derived from the reference map by orthology, which does not show that the pathway is active here.
Only part of this genome's gene assignments is listed here.

## Genes
  FRIFI_0103: 6-phosphofructokinase 1 [K00850; EC 2.7.1.11]
  FRIFI_2011: polyribonucleotide nucleotidyltransferase [K00962; EC 2.7.7.8]
  FRIFI_0185: enolase 1/2/3 [K01689; EC 4.2.1.11]
  FRIFI_0045: transcription termination factor Rho [K03628]
  FRIFI_1888: ATP-dependent DNA helicase RecQ [K03654; EC 5.6.2.4]
  FRIFI_1609: host factor-I protein [K03666]
  FRIFI_0549: molecular chaperone DnaK [K04043]
  FRIFI_2640: chaperonin GroEL [K04077; EC 5.6.1.7]
  FRIFI_0189: ribonuclease R [K12573; EC 3.1.13.1]
  FRIFI_2000: ribonucrease Y [K18682; EC 3.1.-.-]

The pathway described above: RNA degradation - Romboutsia hominis
KEGG pathway rhom03018
Class: Genetic Information Processing > Folding, sorting and degradation
